A KEGG organism pathway
Organism: Streptomyces clavuligerus (Prokaryotes > Bacteria > Actinomycetota > Streptomyces)
The steps and any description are KEGG's general ones. This genome's genes are matched to them by orthology.

## Reactions
Chorismate => 2-Amino-2-deoxyisochorismate. 2-Amino-2-deoxyisochorismate + L-Glutamate <=> Chorismate + L-Glutamine (R08956, EC 2.6.1.86). Catalysed by 2-amino-4-deoxychorismate synthase: BB341_21450.
5-Methylphenazine-1-carboxylate => Pyocyanine. 5-Methylphenazine-1-carboxylate + NADH + Oxygen <=> Pyocyanine + NAD+ + CO2 + H2O (R11346, EC 1.14.13.218). Catalysed by 5-methylphenazine-1-carboxylate 1-monooxygenase: BB341_29775.
Chorismate => Anthranilate. Chorismate + L-Glutamine <=> Anthranilate + Pyruvate + L-Glutamate (R00986, EC 4.1.3.27). Catalysed by anthranilate synthase component I: BB341_21835.
Phenazine-1-carboxylate => 1-Hydroxyphenazine. Phenazine-1-carboxylate + NADH + Oxygen + H+ <=> 1-Hydroxyphenazine + NAD+ + CO2 + H2O (R11578, EC 1.14.13.218). Catalysed by 5-methylphenazine-1-carboxylate 1-monooxygenase: BB341_29775.

The pathway described above: Phenazine biosynthesis - Streptomyces clavuligerus
KEGG pathway sclf00405
Class: Metabolism > Biosynthesis of other secondary metabolites
